Pathway: Ether lipid metabolism - Mycobacterium novum
KEGG pathway mnm00565
Organism: Mycobacterium novum (Prokaryotes > Bacteria > Actinomycetota > Mycobacterium)
Derived from the reference map by orthology, which does not show that the pathway is active here.
Only part of this genome's gene assignments is listed here.
Class: Metabolism > Lipid metabolism

[Reactions]
* Acylglycerone phosphate => O-Alkylglycerone phosphate. Acylglycerone phosphate + Long-chain alcohol <=> O-Alkylglycerone phosphate + Long-chain acid anion (R04311, EC 2.5.1.26). Catalysed by alkyldihydroxyacetonephosphate synthase: MNVM_02460.
